Pyruvate fermentation in Avibacterium volantium

Class: Fermentation. Proteins placed by automatic annotation (unreviewed entries).

Sub-pathway: formate from pyruvate
Step 1 of 1: formate C-acetyltransferase (EC 2.3.1.54). Genes: pflB (NCTC3438_00924, A0A447SPW3)
  formate + acetyl-CoA = pyruvate + CoA [RHEA:11844]
